# Starch and sucrose metabolism - Myotis brandtii (Brandt's bat)
KEGG pathway myb00500
Organism: Myotis brandtii (Brandt's bat) (Eukaryotes > Animals > Mammals > Chiroptera)
Derived from the reference map by orthology, which does not show that the pathway is active here.
Class: Metabolism > Carbohydrate metabolism

## Glycogen biosynthesis, glucose-1P => glycogen/starch (module M00854, complete in this genome)
Step 1: D-Glucose 1-phosphate => UDP-glucose. UTP + D-Glucose 1-phosphate <=> Diphosphate + UDP-glucose (R00289, EC 2.7.7.9). Catalysed by UTP--glucose-1-phosphate uridylyltransferase: UGP2 (102252001).
Step 2: UDP-glucose => Amylose. UDP-glucose + Amylose <=> UDP + Amylose (R00292, EC 2.4.1.11). Catalysed by glycogen synthase: GYS2 (102251419), GYS1 (102262755); glycogenin: GYG2 (102241317), GYG1 (102244006).
Step 3: From the substrate of step 1: D-Glucose 1-phosphate => ADP-glucose. Reaction R00948. No gene is listed for this step.
Step 4: ADP-glucose => Amylose. Reaction R02421. No gene is listed for this step.
Step 5: Amylose <=> Starch (R02110, EC 2.4.1.18). Catalysed by 1,4-alpha-glucan branching enzyme: GBE1 (102249393).

## Glycogen degradation, glycogen => glucose-6P (module M00855, complete in this genome)
Step 1: Starch => D-Glucose 1-phosphate. Starch + Orthophosphate <=> Amylose + D-Glucose 1-phosphate (R02111, EC 2.4.1.1). Catalysed by glycogen phosphorylase: PYGM (102241935), PYGB (102243448), PYGL (102263004); glycogen debranching enzyme: AGL (102252935).
Step 2: D-Glucose 1-phosphate <=> D-Glucose 6-phosphate (R08639, EC 5.4.2.2). Catalysed by phosphoglucomutase: PGM1 (102249673).

## Further reactions
* D-Glucose => D-Glucose 6-phosphate. ATP + D-Glucose <=> ADP + D-Glucose 6-phosphate (R00299, EC 2.7.1.1, 2.7.1.2). Catalysed by hexokinase: HK1 (102243213), HK2 (102246049), HK3 (102259488), HKDC1 (102263651); glucokinase: GCK (102261259).
* D-Glucose 6-phosphate => D-Glucose. D-Glucose 6-phosphate + H2O <=> D-Glucose + Orthophosphate (R00303, EC 3.1.3.9). Catalysed by glucose-6-phosphatase: G6PC3 (102247442), G6PC2 (102248370), G6PC1 (102253613).
* alpha,alpha-Trehalose => D-Glucose. alpha,alpha-Trehalose + H2O <=> 2 D-Glucose (R00010, EC 3.2.1.28). Catalysed by alpha,alpha-trehalase: TREH (102261707).
* D-Glucose 6-phosphate <=> D-Fructose 6-phosphate (R00771, EC 5.3.1.9). Catalysed by glucose-6-phosphate isomerase: GPI (102257890).
* D-Glucose 1-phosphate => alpha-D-Glucose 1,6-bisphosphate. 3-Phospho-D-glyceroyl phosphate + D-Glucose 1-phosphate <=> 3-Phospho-D-glycerate + alpha-D-Glucose 1,6-bisphosphate (R01660, EC 2.7.1.106). Catalysed by glucose-1,6-bisphosphate synthase: PGM2L1 (102245414).
* Cellobiose => D-Glucose. Cellobiose + H2O <=> 2 D-Glucose (R00306, EC 3.2.1.21). Catalysed by beta-glucosidase: 102250967.
* Cellodextrin => Cellobiose + D-Glucose. Cellodextrin + (n-2) H2O <=> (n-2) D-Glucose + Cellobiose (R02887, EC 3.2.1.21). Catalysed by beta-glucosidase: 102250967.
* Starch => D-Glucose. Starch + H2O <=> D-Glucose + Starch (R01790, EC 3.2.1.3). Catalysed by maltase-glucoamylase: MGAM (102255004), MGAM2 (102262411).
* Starch <=> Dextrin + Maltose (R02112, EC 3.2.1.1). Catalysed by alpha-amylase: AMY2A (102247119).
* Maltose => D-Glucose. Maltose + H2O <=> 2 D-Glucose (R00028, EC 3.2.1.20). Catalysed by maltase-glucoamylase: MGAM, MGAM2; lysosomal alpha-glucosidase: GAA (102264084); neutral alpha-glucosidase C: GANC (102243120).
* Dextrin => D-Glucose. Dextrin + H2O <=> D-Glucose + Dextrin (R01791, EC 3.2.1.10, 3.2.1.3). Catalysed by sucrase-isomaltase: SI (102254382); maltase-glucoamylase: MGAM, MGAM2.
* Maltodextrin => Maltose. Maltodextrin + H2O <=> Maltose (R11262, EC 3.2.1.1). Catalysed by alpha-amylase: AMY2A.
* UDP-glucose => D-Glucose 1-phosphate. UDP-glucose + H2O <=> UMP + D-Glucose 1-phosphate (R00287, EC 3.6.1.9). Catalysed by ectonucleotide pyrophosphatase/phosphodiesterase family member 1/3: ENPP3 (102253850), ENPP1 (102254149).
* Sucrose => D-Glucose + D-Fructose. Sucrose + H2O <=> D-Fructose + D-Glucose (R00801, EC 3.2.1.10, 3.2.1.20, 3.2.1.48). Catalysed by sucrase-isomaltase: SI; maltase-glucoamylase: MGAM, MGAM2; lysosomal alpha-glucosidase: GAA; neutral alpha-glucosidase C: GANC.
* D-Fructose => D-Fructose 6-phosphate. ATP + D-Fructose <=> ADP + D-Fructose 6-phosphate (R00760, EC 2.7.1.1). Catalysed by hexokinase: HK1, HK2, HK3, HKDC1.
* Isomaltose => D-Glucose. Isomaltose + H2O <=> alpha-D-Glucose + D-Glucose (R01718, EC 3.2.1.10). Catalysed by sucrase-isomaltase: SI.
* beta-D-Glucoside => D-Glucose. beta-D-Glucoside + H2O <=> D-Glucose + ROH (R03527, EC 3.2.1.21). Catalysed by beta-glucosidase: 102250967.

## Other genes on the map
* PGM2 (102257982): phosphoglucomutase 2 [K15779; EC 5.4.2.2, 5.4.2.7]

## Modules complete in this genome
* Glycogen degradation, glycogen => glucose-6P (M00855)
* Glycogen biosynthesis, glucose-1P => glycogen/starch (M00854)
